Teichoic acid biosynthesis - Mycobacteroides stephanolepidis
KEGG pathway mste00552
Organism: Mycobacteroides stephanolepidis (Prokaryotes > Bacteria > Actinomycetota > Mycobacteroides)
Genes are placed on KEGG's reference pathway by orthology. The organism may not use every step.
Class: Metabolism > Glycan biosynthesis and metabolism

Teichoic acids (TAs) are a class of cell surface glycopolymers found in the cell wall of Gram-positive bacteria. They are anionic polymers consisting of glycerol phosphate (GroP) or ribitol phosphate (RboP) repeat units linked by phosphodiester bonds. There are two types of teichoic acids: wall teichoic acid (WTA), which is attached to peptidoglycan by a disaccharide linkage unit, and lipoteichoic acid (LTA), which is attached to the plasma membrane by the Glc-DAG anchor. The repat units of both WTA and LTA may further be modified by glycosyl residues and/or D-alanine esters, generating structural variations.

## Reactions
  di-trans,poly-cis-Undecaprenyl diphosphate => di-trans,poly-cis-Undecaprenyl phosphate. di-trans,poly-cis-Undecaprenyl diphosphate + H2O <=> di-trans,poly-cis-Undecaprenyl phosphate + Orthophosphate (R05627, EC 3.6.1.27). Catalysed by undecaprenyl-diphosphatase: uppP (MSTE_02036).
  UDP-N-acetyl-D-glucosamine + di-trans,poly-cis-Undecaprenyl phosphate => N-Acetyl-alpha-D-glucosaminyl-diphospho-ditrans,octacis-undecaprenol. UDP-N-acetyl-D-glucosamine + di-trans,poly-cis-Undecaprenyl phosphate <=> N-Acetyl-alpha-D-glucosaminyl-diphospho-ditrans,octacis-undecaprenol + UMP (R12859, EC 2.7.8.33). Catalysed by UDP-GlcNAc:undecaprenyl-phosphate/decaprenyl-phosphate GlcNAc-1-phosphate transferase: MSTE_01419.
